Organism: Yokenella regensburgei W13, genome GCF_012109195.1 (Gammaproteobacteria); 18 of 24 orthologous groups of one pathway present.

- CysG, Uroporphyrinogen-III C-methyltransferase (COG0007; EC 2.1.1.107): HEC60_RS16325 (WP_040902991.1, 457 aa), HEC60_RS23140 (WP_006818808.1, 262 aa)
  uroporphyrinogen III + 2 S-adenosyl-L-methionine = precorrin-2 + 2 S-adenosyl-L-homocysteine + H(+)
- CobF, Precorrin-2 methylase (COG2243; EC 2.1.1.130): HEC60_RS23210 (WP_006818823.1, 237 aa)
  precorrin-2 + S-adenosyl-L-methionine = precorrin-3A + S-adenosyl-L-homocysteine + H(+)
- CobJ, Precorrin-3B methylase (COG1010; EC 2.1.1.131): HEC60_RS23195 (WP_038254334.1, 241 aa)
  precorrin-3B + S-adenosyl-L-methionine = precorrin-4 + S-adenosyl-L-homocysteine + 3 H(+)
- CobM, Precorrin-4 methylase (COG2875; EC 2.1.1.133;EC 2.1.1.271): HEC60_RS23185 (WP_006818818.1, 257 aa)
  precorrin-4 + S-adenosyl-L-methionine = precorrin-5 + S-adenosyl-L-homocysteine; Co-precorrin-4 + S-adenosyl-L-methionine = Co-precorrin-5A + S-adenosyl-L-homocysteine + H(+)
- CobK, Precorrin-6x reductase (COG2099; EC 1.3.1.54): HEC60_RS23200 (WP_167809992.1, 261 aa)
  precorrin-6B + NADP(+) = precorrin-6A + NADPH + 2 H(+)
- CobL, Precorrin-6B methylase 1 (COG2241; EC 2.1.1.132): HEC60_RS23175 (WP_038254327.1, 201 aa)
  precorrin-6B + 2 S-adenosyl-L-methionine = precorrin-8X + 2 S-adenosyl-L-homocysteine + CO2 + 3 H(+)
- CobL, Precorrin-6B methylase 2 (COG2242; EC 2.1.1.132): HEC60_RS23180 (WP_161616810.1, 189 aa)
  precorrin-6B + 2 S-adenosyl-L-methionine = precorrin-8X + 2 S-adenosyl-L-homocysteine + CO2 + 3 H(+)
- CobH, Precorrin-8X methylmutase CbiC/CobH (COG2082; EC 5.4.99.61): HEC60_RS23165 (WP_167809989.1, 210 aa)
  precorrin-8X + 3 H(+) = hydrogenobyrinate
- CobB, Cobyrinic acid a,c-diamide synthase (COG1797; EC 6.3.5.9;EC6.3.5.11): HEC60_RS23155 (WP_167809988.1, 459 aa)
  hydrogenobyrinate + 2 L-glutamine + 2 ATP + 2 H2O = hydrogenobyrinate a,c-diamide + 2 L-glutamate + 2 ADP + 2 phosphate + 2 H(+); cob(II)yrinate + 2 L-glutamine + 2 ATP + 2 H2O = cob(II)yrinate a,c diamide + 2 L-glutamate + 2 ADP + 2 phosphate + 2 H(+)
- BtuR, ATP:corrinoid adenosyltransferase (COG2109; EC 2.5.1.17): HEC60_RS04665 (WP_038257876.1, 196 aa), HEC60_RS20925 (WP_038252366.1, 200 aa)
  (1) 2 cob(II)alamin + reduced [electron-transfer flavoprotein] + 2 ATP = 2 adenosylcob(III)alamin + 2 triphosphate + oxidized [electron-transfer flavoprotein] + 3 H(+). (2) 2 cob(II)yrinate a,c diamide + reduced [electron-transfer flavoprotein] + 2 ATP = 2 adenosylcob(III)yrinate a,c-diamide + 2 triphosphate + oxidized [electron-transfer flavoprotein] + 3 H(+)
- CobQ, Cobyric acid synthase (COG1492; EC 6.3.5.10): HEC60_RS09710 (WP_167810176.1, 497 aa)
  adenosylcob(III)yrinate a,c-diamide + 4 L-glutamine + 4 ATP + 4 H2O = adenosylcob(III)yrate + 4 L-glutamate + 4 ADP + 4 phosphate + 4 H(+)
- CbiB, Cobalamin biosynthesis protein CobD/CbiB (COG1270; EC 6.3.1.10): HEC60_RS23160 (WP_161616812.1, 319 aa)
  (1) (R)-1-aminopropan-2-yl phosphate + adenosylcob(III)yrate + ATP = adenosylcob(III)inamide phosphate + ADP + phosphate + H(+). (2) (R)-1-aminopropan-2-ol + adenosylcob(III)yrate + ATP = adenosylcob(III)inamide + ADP + phosphate + H(+)
- CobU, Adenosyl cobinamide kinase/adenosyl cobinamide phosphate guanylyltransferase (COG2087; EC 2.7.7.62;EC 2.7.1.156): HEC60_RS09705 (WP_161617233.1, 180 aa)
  adenosylcob(III)inamide phosphate + GTP + H(+) = adenosylcob(III)inamide-GDP + diphosphate; (1) adenosylcob(III)inamide + GTP = adenosylcob(III)inamide phosphate + GDP + H(+). (2) adenosylcob(III)inamide + ATP = adenosylcob(III)inamide phosphate + ADP + H(+)
- CobS, Cobalamin synthase CobS (adenosylcobinamide-GDP ribazoletransferase) (COG0368; EC 2.7.8.26): HEC60_RS09700 (WP_006820714.1, 246 aa)
  (1) alpha-ribazole + adenosylcob(III)inamide-GDP = adenosylcob(III)alamin + GMP + H(+). (2) alpha-ribazole 5'-phosphate + adenosylcob(III)inamide-GDP = adenosylcob(III)alamin 5'-phosphate + GMP + H(+)
- CbiK, Cobalamin biosynthesis protein CbiK, Co2+ chelatase (COG4822; EC 4.99.1.3): HEC60_RS23205 (WP_167809993.1, 264 aa)
  (1) Co-sirohydrochlorin + 2 H(+) = sirohydrochlorin + Co(2+). (2) Co-precorrin-2 + 3 H(+) = precorrin-2 + Co(2+)
- CbiG, Cobalt-precorrin 5A hydrolase (COG2073; EC 3.7.1.12): HEC60_RS23190 (WP_167809991.1, 351 aa)
  Co-precorrin-5A + H2O = Co-precorrin-5B + acetaldehyde + H(+)
- CbiD, Cobalt-precorrin-5B methyltransferase (COG1903; EC 2.1.1.195): HEC60_RS23170 (WP_167809990.1, 379 aa)
  Co-precorrin-5B + S-adenosyl-L-methionine = Co-precorrin-6A + S-adenosyl-L-homocysteine
- CobT, NaMN:DMB phosphoribosyltransferase (COG2038; EC 2.4.2.21): HEC60_RS09695 (WP_167809214.1, 351 aa)
  5,6-dimethylbenzimidazole + nicotinate beta-D-ribonucleotide = alpha-ribazole 5'-phosphate + nicotinate + H(+)
Not found in this genome: CobN (COG1429), CobT2 (COG4547), PduO (COG2096), CobY (COG2266), SirB (COG2138), CbiZ (COG1865)

Pathway or system: Cobalamine/B12 biosynthesis.
